Organism: Homo sapiens

Components:
- CUL7 (Cullin-7, UniProt Q14999)
- FBXW8 (F-box/WD repeat-containing protein 8, UniProt Q8N3Y1)
- ZNF669 (Zinc finger protein 669, UniProt Q96BR6)

hu.MAP: huMAP3_04511.1
Evidence: machine learning method evidence used in automatic assertion (ECO:0008004)

Complex: Predicted complex CUL7-FBXW8-ZNF669
Complex Portal accession: CPX-20449